EMBL GEMs Mediterranea massiliensis Marseille P2645: Fatty Acid Metabolism
Organism: Mediterranea massiliensis Marseille P2645
5 reactions.
The model file names no subsystems; reactions are grouped by the subsystem or pathway that their identifiers have in BiGG, VMH, KEGG or MetaCyc, so a group may be only a fragment of its pathway.

reaction | equation | compartment | EC | gene rule | PMID
DESAT16: Palmitoyl CoA desaturase  n C160CoA   n C161CoA | H+ + Nicotinamide adenine dinucleotide phosphate - reduced + O2 + Palmitoyl-CoA (n-C16:0CoA) → 2 H2O + Hexadecenoyl-CoA (n-C16:1CoA) + Nicotinamide adenine dinucleotide phosphate | cytosol | 1.14.19.1 | - | -
FAO10 | ATP + 9 Coenzyme A + 7 Flavin adenine dinucleotide oxidized + 8 H2O + 8 Nicotinamide adenine dinucleotide + Octadecenoate (n-C18:1) → 9 Acetyl-CoA + AMP + 7 Flavin adenine dinucleotide reduced + 8 H+ + 8 Nicotinamide adenine dinucleotide - reduced + Diphosphate | cytosol | - | - | -
PLIPA1E160 | H2O + Phosphatidylethanolamine (dihexadecanoyl, n-C16:0) → 2-Acyl-sn-glycero-3-phosphoethanolamine (n-C16:0) + H+ + Hexadecanoate (n-C16:0) | cytosol | 3.1.1.32 | - | -
PLIPA1E180 | H2O + Phosphatidylethanolamine (dioctadecanoyl, n-C18:0) → 2-Acyl-sn-glycero-3-phosphoethanolamine (n-C18:0) + H+ + Octadecanoate (n-C18:0) | cytosol | 3.1.1.32 | - | -
FAO3: Fatty acid oxidation (octadecanoate) | ATP + 9 Coenzyme A + 8 Flavin adenine dinucleotide oxidized + 8 H2O + 8 Nicotinamide adenine dinucleotide + Octadecanoate (n-C18:0) → 9 Acetyl-CoA + AMP + 8 Flavin adenine dinucleotide reduced + 8 H+ + 8 Nicotinamide adenine dinucleotide - reduced + Diphosphate | cytosol | - | - | -